A KEGG organism pathway
Organism: Leucoraja erinaceus (little skate) (Eukaryotes > Animals > other Vertebrates > Cartilaginous fishes)
Derived from the reference map by orthology, which does not show that the pathway is active here.

[Reactions]
* UDP-alpha-D-galactose + Procollagen 5-hydroxy-L-lysine <=> UDP + 5-(D-Galactosyloxy)-L-lysine-procollagen (R03380, EC 2.4.1.50). Catalysed by collagen beta-1,O-galactosyltransferase: 129701273, cercam (129711999), 129714365.
* UDP-N-acetyl-D-galactosamine + [Protein]-L-serine <=> UDP + Tn antigen (R05907, EC 2.4.1.41). Catalysed by polypeptide N-acetylgalactosaminyltransferase: galnt7 (129695406), galntl6 (129695408), 129701770, 129705661, galnt9 (129709260), galnt12 (129713625), galnt4 (129713639), 129709989, galnt2 (129696960), galnt1 (129710651), 129697511, galnt17 (129710796), galnt13 (129698797), 129698803, 129698844, 129700388, galnt16 (129700485), 129694208, galnt11 (129714417), 129714648.
* UDP-D-galactose + Tn antigen <=> UDP + Thomsen-Friedenreich antigen (R05908, EC 2.4.1.122). Catalysed by glycoprotein-N-acetylgalactosamine 3-beta-galactosyltransferase: 129713206, 129713253, 129713270, 129710034, 129710351; C1GALT1-specific chaperone 1: c1galt1c1 (129702071).
* Dolichyl phosphate D-mannose + [Protein]-L-serine <=> Dolichyl phosphate + G13027 (R07620, EC 2.4.1.109). Catalysed by dolichyl-phosphate-mannose-protein mannosyltransferase: pomt2 (129700105), pomt1 (129712040).
* UDP-D-xylose + G13051 <=> UDP + G03532 (R09290, EC 2.4.2.42). Catalysed by UDP-D-xylose:beta-D-glucoside alpha-1,3-D-xylosyltransferase: 129706211, gxylt2 (129704527).
* GDP-L-fucose + [Protein]-L-serine <=> GDP + G13052 (R09295, EC 2.4.1.221). Catalysed by peptide-O-fucosyltransferase: pofut2 (129698942).
* UDP-N-acetyl-D-glucosamine + G13052 <=> UDP + G13053 (R09296, EC 2.4.1.222). Catalysed by fringe: 129713935, lfng (129706717), rfng (129708426).
* CMP-N-acetylneuraminate + G13054 <=> CMP + G05914 (R09297, EC 2.4.3.6). Catalysed by N-acetyllactosaminide alpha-2,3-sialyltransferase (sialyltransferase 6): 129700815.
* CMP-N-acetylneuraminate + G13054 <=> CMP + G10982 (R09298, EC 2.4.3.1). Catalysed by beta-galactoside alpha-2,6-sialyltransferase (sialyltransferase 1): 129703771; beta-galactoside alpha-2,6-sialyltransferase (sialyltransferase 2): 129698164.
* UDP-D-galactose + G13053 <=> UDP + G13054 (R09299, EC 2.4.1.-). Catalysed by beta-1,4-galactosyltransferase 1: 129695578; beta-1,4-galactosyltransferase 2: 129711099, b4galt2 (129700870); beta-1,4-galactosyltransferase 3: 129698251, b4galt3 (129708716).
* UDP-N-acetyl-D-glucosamine + [Protein]-L-serine <=> UDP + G12573 (R09304, EC 2.4.1.255). Catalysed by protein O-GlcNAc transferase: 129702103; EGF domain-specific O-GlcNAc transferase: eogt (129704508).
* UDP-D-glucose + [Protein]-L-serine <=> UDP + G13051 (R09315, EC 2.4.1.376). Catalysed by EGF-domain serine glucosyl/xylosyltransferase: poglut1 (129707348).
* UDP-D-glucose + G13052 <=> UDP + G10981 (R09316, EC 2.4.1.-). Catalysed by UDP-glucose:O-linked fucose beta-1,3-glucosyltransferase: b3glcta (129698036).
* UDP-D-xylose + G03532 <=> UDP + G10913 (R12637, EC 2.4.2.62). Catalysed by xylosyl alpha-1,3-xylosyltransferase: xxylt1 (129703612).

Name of this pathway: Other types of O-glycan biosynthesis - Leucoraja erinaceus (little skate)
KEGG pathway leri00514
Class: Metabolism > Glycan biosynthesis and metabolism

O-linked glycosylation is the attachment of monosaccharides to the hydroxyl groups of amino acids, mostly serine and threonine, and is found in eukaryotes, archaea and bacteria. O-glycans exhibit diverse types of modifications where the innermost monosaccharide is N-acetylgalactosamine (map00512), mannose in mammals (map00515), and others (this map) including N-acetylglucosamine, fucose, glucose, galactose, mannose in yeast and arabinose in plants.
